(R)-mevalonate biosynthesis in Soboliphyme baturini

Class: Metabolic intermediate biosynthesis. Proteins placed by automatic annotation (unreviewed entries).

Sub-pathway: (R)-mevalonate from acetyl-CoA
Step 2 of 3: hydroxymethylglutaryl-CoA synthase (EC 2.3.3.10). Genes: SBAD_LOCUS5238 (A0A183INP0)
  acetoacetyl-CoA + acetyl-CoA + H2O = (3S)-3-hydroxy-3-methylglutaryl-CoA + CoA + H(+) [RHEA:10188]
